EMBL GEMs Cryobacterium flavum CGMCC 1 11215: Cysteine Metabolism
Organism: Cryobacterium flavum CGMCC 1 11215
12 reactions and 14 genes.
The model file names no subsystems; reactions are grouped by the subsystem or pathway that their identifiers have in BiGG, VMH, KEGG or MetaCyc, so a group may be only a fragment of its pathway.

- Cys-Gly + H2O -> L-Cysteine + Glycine in the cytosol. Alanyl aminopeptidase (cys-gly) (EC 3.4.13.18), encoded by WP_092339922.1 or WP_092340188.1 or WP_092341269.1.
- O-Acetyl-L-serine + Reduced thioredoxin + Thiosulfate <-> Acetate + L-Cysteine + H+ + Sulfite + Oxidized thioredoxin in the cytosol. Cysteine synthase  Thiosulfate (EC 2.5.1.47, 2.5.1.49, 4.2.99.8), encoded by WP_092341090.1.
- L-Cysteine + H2O -> Hydrogen sulfide + Ammonium + Pyruvate in the cytosol. Cysteine Desulfhydrase (EC 4.4.1.8), encoded by WP_092340594.1.
- O-Acetyl-L-serine + Hydrogen sulfide -> Acetate + L-Cysteine + H+ in the cytosol. Cysteine synthase (EC 2.5.1.65), encoded by WP_092341090.1.
- O-Acetyl-L-serine + Hydrogen sulfide -> Acetate + L-Cysteine in the cytosol. Cysteine synthase (EC 2.5.1.47, 2.5.1.65), encoded by WP_092341090.1.
- ATP + GTP + H2O + Sulfate -> Adenosine 5'-phosphosulfate + GDP + Phosphate + Diphosphate in the cytosol. Sulfate adenyltransferase (EC 2.7.7.4), encoded by WP_092107225.1 or (WP_092341212.1 and WP_092341214.1).
- Adenosine 5'-phosphosulfate + ATP -> ADP + H+ + 3'-Phosphoadenylyl sulfate in the cytosol. Adenylyl-sulfate kinase (EC 2.7.1.25), encoded by WP_092341951.1 or (WP_092341212.1 and WP_092341214.1).
- 3'-Phosphoadenylyl sulfate + Reduced thioredoxin -> 2 H+ + Adenosine 3',5'-bisphosphate + Sulfite + Oxidized thioredoxin in the cytosol. Phosphoadenylyl-sulfate reductase (thioredoxin) (EC 1.8.4.8), encoded by WP_092338350.1 or WP_092338701.1 or WP_092341211.1.
- H2O + Adenosine 3',5'-bisphosphate -> AMP + Phosphate in the cytosol. 3',5'-bisphosphate nucleotidase (EC 3.1.3.7), no gene assigned.
- Acetyl-CoA + L-Serine <-> O-Acetyl-L-serine + CoA in the cytosol. Serine O-acetyltransferase (EC 2.3.1.30), encoded by WP_092340860.1.
- O-Acetyl-L-serine + Thiosulfate -> Acetate + S-Sulfo-L-cysteine in the cytosol. O-acetyl-L-serine sulfhydrylase (EC 2.5.1.47), encoded by WP_092339717.1 or WP_092341090.1.
- 2 Reduced glutathione + S-Sulfo-L-cysteine -> L-Cysteine + Oxidized glutathione + H+ + Sulfite in the cytosol. S-sulfo-L-cysteine sulfite lyase, no gene assigned.

Genes: WP_092341951.1, WP_092341212.1, WP_092341214.1, WP_092341090.1, WP_092339922.1, WP_092340188.1, WP_092341269.1, WP_092340594.1, WP_092338350.1, WP_092338701.1, WP_092341211.1, WP_092107225.1, WP_092340860.1, WP_092339717.1